A KEGG organism pathway
Organism: Amycolatopsis japonica (Prokaryotes > Bacteria > Actinomycetota > Amycolatopsis)
Projected from a reference pathway through KEGG orthologs, so not all of it need apply to this organism.

[Reactions]
  1-Acyl-sn-glycerol 3-phosphate => Phosphatidate. Phosphatidate + CoA <=> 1-Acyl-sn-glycerol 3-phosphate + Acyl-CoA (R02241, EC 2.3.1.51). Catalysed by 1-acyl-sn-glycerol-3-phosphate acyltransferase: AJAP_14420, AJAP_26725, AJAP_34430.
  1,2-Diacyl-sn-glycerol => Triacylglycerol. Triacylglycerol + CoA <=> 1,2-Diacyl-sn-glycerol + Acyl-CoA (R02251, EC 2.3.1.20). Catalysed by wax synthase / diacylglycerol O-acyltransferase: AJAP_05135, tgs2 (AJAP_05655), AJAP_11385, AJAP_26480.
  sn-Glycerol 3-phosphate => Glycerol. sn-Glycerol 3-phosphate + H2O <=> Glycerol + Orthophosphate (R00841, EC 3.1.3.21). Catalysed by glycerol-1-phosphatase: AJAP_14275.
  Glycerol => sn-Glycerol 3-phosphate. ATP + Glycerol <=> ADP + sn-Glycerol 3-phosphate (R00847, EC 2.7.1.30). Catalysed by glycerol kinase: glpK1 (AJAP_15225), glpK2 (AJAP_15240), glpK3 (AJAP_34960).
  1,2-Diacyl-sn-glycerol => Phosphatidate. ATP + 1,2-Diacyl-sn-glycerol <=> ADP + Phosphatidate (R02240, EC 2.7.1.107). Catalysed by diacylglycerol kinase (ATP): AJAP_19965.
  1,2-Diacyl-sn-glycerol => 3-D-Glucosyl-1,2-diacylglycerol. UDP-glucose + 1,2-Diacyl-sn-glycerol <=> UDP + 3-D-Glucosyl-1,2-diacylglycerol (R02689, EC 2.4.1.336). Catalysed by 1,2-diacylglycerol 3-beta-glucosyltransferase: AJAP_31880.
  Digalactosyl-diacylglycerol => 1,2-Diacyl-3-beta-D-galactosyl-sn-glycerol. Digalactosyl-diacylglycerol + H2O <=> 1,2-Diacyl-3-beta-D-galactosyl-sn-glycerol + D-Galactose (R04470, EC 3.2.1.22). Catalysed by alpha-galactosidase: AJAP_05700, galA (AJAP_20810), AJAP_23110.
  Glycerone => Glycerone phosphate. Phosphoenolpyruvate + Glycerone <=> Pyruvate + Glycerone phosphate (R01012, EC 2.7.1.121). Catalysed by phosphoenolpyruvate---glycerone phosphotransferase subunit DhaK: dhaK (AJAP_06315); phosphoenolpyruvate---glycerone phosphotransferase subunit DhaL: AJAP_06320; phosphoenolpyruvate---glycerone phosphotransferase subunit DhaM: AJAP_06325.
  D-Glyceraldehyde <=> D-Glycerate. D-Glyceraldehyde + NAD+ + H2O <=> D-Glycerate + NADH + H+ (R01752, EC 1.2.1.3). Catalysed by aldehyde dehydrogenase (NAD+): AJAP_18250, geoB1 (AJAP_18610), geoB2 (AJAP_28515), AJAP_35150.
  D-Glycerate => 2-Phospho-D-glycerate. D-Glycerate + ATP <=> 2-Phospho-D-glycerate + ADP (R08572, EC 2.7.1.165). Catalysed by glycerate 2-kinase: AJAP_09285, AJAP_31180.
  Glycerol <=> D-Glyceraldehyde. Glycerol + NADP+ <=> D-Glyceraldehyde + NADPH + H+ (R01041, EC 1.1.1.2). Catalysed by alcohol dehydrogenase (NADP+): adhA (AJAP_14845).

This pathway is Glycerolipid metabolism - Amycolatopsis japonica.
KEGG pathway aja00561
Class: Metabolism > Lipid metabolism
